Organism: Nocardiopsis aegyptia. Proteins placed by automatic annotation (unreviewed entries).

Member: phosphatidylglycerol--prolipoprotein diacylglyceryl transferase (EC 2.5.1.145). Genes: lgt (HNR10_001123, A0A7Z0J8Z5)
  L-cysteinyl-[prolipoprotein] + a 1,2-diacyl-sn-glycero-3-phospho-(1'-sn-glycerol) = an S-1,2-diacyl-sn-glyceryl-L-cysteinyl-[prolipoprotein] + sn-glycerol 1-phosphate + H(+) [RHEA:56712]

Pathway: lipoprotein biosynthesis (diacylglyceryl transfer) (protein modification) in Nocardiopsis aegyptia.
